Type II secretion/Type IV pili in Parasphingorhabdus litoris DSM 22379

Genome GCF_020906275.1 (Alphaproteobacteria); 11 of 27 orthologous groups present.

- FimT, Type IV pilus assembly protein FimT or FimU (COG4970): BS29_RS16385 (WP_229954700.1, 161 aa)
- GspC, Type II secretion system/type IV pili GspC/PulC/PilP protein, contains PDZ domain (COG3031): BS29_RS04520 (WP_229956031.1, 265 aa)
- GspD, Type II/type III secretion systems/type IV pilus secretin GspD/PulD/PilQ/YscC/InvG/EscC/HrcC,GspD/ SctC family (COG1450): BS29_RS04525 (WP_229956032.1, 734 aa), BS29_RS10455 (WP_229953598.1, 596 aa), BS29_RS14695 (WP_229954389.1, 692 aa)
- GspE, Type II secretion system/type IV pilus assembly ATPase GspE/PulE/PilB (COG2804): BS29_RS04530 (WP_229956033.1, 521 aa), BS29_RS14650 (WP_229954380.1, 547 aa)
- GspF, Type II secretion system/type IV pilus membrane platform protein GspF/PulF/PilC (COG1459): BS29_RS04535 (WP_229956034.1, 404 aa), BS29_RS14655 (WP_229954381.1, 403 aa)
- GspN, Type II secretion system protein GspN/PulN (COG6001): BS29_RS12900 (WP_229954045.1, 245 aa)
- GspO, Type II secretion system/type IV prepilin peptidase GspO/PulO/PilD (COG1989): BS29_RS07345 (WP_229956547.1, 272 aa)
- GspO, Type II secretion system/type IV prepilin peptidase GspO/PulO/PilD (COG2165): BS29_RS04540 (WP_229956942.1, 150 aa), BS29_RS14660 (WP_229954382.1, 154 aa), BS29_RS14665 (WP_229954383.1, 129 aa), BS29_RS14670 (WP_229954384.1, 125 aa)
- PulJ, Type II secretion system protein PulJ/XcpW (COG4795): BS29_RS11030 (WP_229953707.1, 215 aa)
- PilF, Type IV pilus assembly pilotin PilF, contains TPR repeats (COG3063): BS29_RS00935 (WP_229955122.1, 934 aa), BS29_RS06025 (WP_229956309.1, 307 aa), BS29_RS07060 (WP_229956497.1, 667 aa), BS29_RS10845 (WP_229953671.1, 177 aa)
- PilV, Type IV pilus minor pilin/pseudopilin PilV (COG4967): BS29_RS16380 (WP_229954699.1, 141 aa)
Not found in this genome: EpsS (COG6003), GspL (COG4972), GspM (COG3166), GspS (COG6002), ComE (COG4796), PilO (COG3167), FimV (COG3170), PilA (COG4969), PilE (COG4968), PilJ (COG6004), PilT (COG2805), PilW (COG4966), PilX (COG4726), PilY1 (COG3419), PilX2 (COG6006), PilY2 (COG6005)
